3-deoxy-D-manno-octulosonate biosynthesis in Pelagivirga sediminicola

Class: Carbohydrate biosynthesis. Proteins placed by automatic annotation (unreviewed entries).

Sub-pathway: 3-deoxy-D-manno-octulosonate from D-ribulose 5-phosphate
Step 2 of 3: 3-deoxy-8-phosphooctulonate synthase (EC 2.5.1.55). Genes: kdsA (DC366_06615, A0A2T7G826)
  D-arabinose 5-phosphate + phosphoenolpyruvate + H2O = 3-deoxy-alpha-D-manno-2-octulosonate-8-phosphate + phosphate [RHEA:14053]
